tRNA charging in Penicillium steckii
Subsystem of Psteckii (Penicillium-GEMs), a genome-scale metabolic model of Penicillium steckii. It holds 17 reactions and 22 genes.
The model file names no subsystems; reactions are grouped by the subsystem or pathway that their identifiers have in BiGG, VMH, KEGG or MetaCyc, so a group may be only a fragment of its pathway.

reaction | equation | compartment | EC | gene rule | PMID
LYSINE--TRNA-LIGASE-RXN: no name LYSS-ENZRXN | ATP + a tRNAlys + L-lysine => an L-lysyl-[tRNAlys] + AMP + diphosphate | CCO-CYTOSOL | - | PENSP13T00000005296 | -
ASPARAGINE--TRNA-LIGASE-RXN: no name ASNS-ENZRXN | ATP + tRNAasn + L-asparagine => AMP + an L-asparaginyl-[tRNAasn] + diphosphate | CCO-CYTOSOL | - | PENSP13T00000002643 or PENSP13T00000003993 | -
VALINE--TRNA-LIGASE-RXN: no name VALS-ENZRXN | a tRNAval + L-valine + ATP => diphosphate + AMP + an L-valyl-[tRNAval] | CCO-CYTOSOL | - | PENSP13T00000007862 | -
GLUTAMINE--TRNA-LIGASE-RXN: no name ENZRXN-15097 | L-glutamine + a tRNAgln + ATP => an L-glutaminyl-[tRNAgln] + diphosphate + AMP | CCO-CYTOSOL | - | PENSP13T00000007115 | -
PHENYLALANINE--TRNA-LIGASE-RXN: no name PHES-ENZRXN | a tRNAphe + ATP + L-phenylalanine => diphosphate + AMP + an L-phenylalanyl-[tRNAphe] | CCO-CYTOSOL | - | PENSP13T00000005752 | -
ARGININE--TRNA-LIGASE-RXN: no name ARGS-ENZRXN | ATP + L-arginine + a tRNAarg => an L-arginyl-[tRNAarg] + AMP + diphosphate | CCO-CYTOSOL | - | PENSP13T00000006711 | -
HISTIDINE--TRNA-LIGASE-RXN: no name HISS-ENZRXN | a tRNAhis + ATP + L-histidine => diphosphate + an L-histidyl-[tRNAhis] + AMP | CCO-CYTOSOL | - | PENSP13T00000001538 | -
CYSTEINE--TRNA-LIGASE-RXN: no name CYSS-ENZRXN | ATP + a tRNAcys + L-cysteine => AMP + diphosphate + an L-cysteinyl-[tRNAcys] | CCO-CYTOSOL | - | PENSP13T00000005795 | -
METHIONINE--TRNA-LIGASE-RXN: no name METG-ENZRXN | ATP + L-methionine + elongator tRNAmet => AMP + an L-methionyl-[elongator tRNAmet] + diphosphate | CCO-CYTOSOL | - | PENSP13T00000004701 | -
PROLINE--TRNA-LIGASE-RXN: no name PROS-ENZRXN | a tRNApro + L-proline + ATP => AMP + an L-prolyl-[tRNApro] + diphosphate | CCO-CYTOSOL | - | PENSP13T00000004002 | -
SERINE--TRNA-LIGASE-RXN: no name ENZRXN-16716 | L-serine + a tRNAser + ATP => an L-seryl-[tRNAser] + AMP + diphosphate | CCO-CYTOSOL | - | PENSP13T00000003755 | -
THREONINE--TRNA-LIGASE-RXN: no name THRS-ENZRXN | L-threonine + a tRNAthr + ATP => diphosphate + an L-threonyl-[tRNAthr] + AMP | CCO-CYTOSOL | - | PENSP13T00000002435 | -
ISOLEUCINE--TRNA-LIGASE-RXN: no name ILES-ENZRXN | a tRNAile + L-isoleucine + ATP => AMP + diphosphate + an L-isoleucyl-[tRNAile] | CCO-CYTOSOL | - | PENSP13T00000003068 | -
ASPARTATE--TRNA-LIGASE-RXN: no name ASPS-ENZRXN | ATP + tRNAasp + L-aspartate => an L-aspartyl-[tRNAasp] + diphosphate + AMP | CCO-CYTOSOL | - | PENSP13T00000000906 or PENSP13T00000004554 or PENSP13T00000005057 | -
LEUCINE--TRNA-LIGASE-RXN: no name LEUS-ENZRXN | L-leucine + ATP + a tRNAleu => AMP + diphosphate + an L-leucyl-[tRNAleu] | CCO-CYTOSOL | - | PENSP13T00000004313 or PENSP13T00000006992 | -
TRYPTOPHAN--TRNA-LIGASE-RXN: no name TRPS-ENZRXN | L-tryptophan + a tRNAtrp + ATP => diphosphate + an L-tryptophanyl-[tRNAtrp] + AMP | CCO-CYTOSOL | - | PENSP13T00000004578 or PENSP13T00000004585 | -
TYROSINE--TRNA-LIGASE-RXN: no name TYRS-ENZRXN | ATP + L-tyrosine + a tRNAtyr => an L-tyrosyl-[tRNAtyr] + diphosphate + AMP | CCO-CYTOSOL | - | PENSP13T00000004301 | -

Genes: PENSP13T00000005296, PENSP13T00000002643, PENSP13T00000003993, PENSP13T00000007862, PENSP13T00000007115, PENSP13T00000005752, PENSP13T00000006711, PENSP13T00000001538, PENSP13T00000005795, PENSP13T00000004701, PENSP13T00000004002, PENSP13T00000003755, PENSP13T00000002435, PENSP13T00000003068, PENSP13T00000000906, PENSP13T00000004554, PENSP13T00000005057, PENSP13T00000004313, PENSP13T00000006992, PENSP13T00000004578, PENSP13T00000004585, PENSP13T00000004301